# Protein modification > hydroxylation > prolyl hydroxylase

Organism: Micromonas commoda
Source: MapMan bin assignment (PLAZA 5.0)

Genes assigned to this bin (7):
MCO01G750 MCO03G196 MCO03G371 MCO03G404 MCO04G297 MCO04G415 MCO11G943

Identifier: 18.9.1
Parent bin: Protein modification > hydroxylation
